Organism: Citrus clementina
Source: MapMan bin assignment (PLAZA 5.0)

Architectural protein (10):
LOC18037272, LOC18031239, LOC18055496, LOC18038878, Ciclev10023918m.g, LOC18053280, LOC18040827, LOC18041139, LOC18044076, LOC18050659

MapMan bin: Chromatin organisation > chromatin structure > DNA bending
Identifier: 12.1.3
Parent bin: Chromatin organisation > chromatin structure
Child terms with annotated genes: Chromatin organisation > chromatin structure > DNA bending > architectural protein (HMG-B) (10)
